Pathway: Starch and sucrose metabolism - Planctobacterium marinum
KEGG pathway pmaw00500
Organism: Planctobacterium marinum (Prokaryotes > Bacteria > other Gammaproteobacteria > Planctobacterium)
Derived from the reference map by orthology, which does not show that the pathway is active here.
Class: Metabolism > Carbohydrate metabolism

Glycogen biosynthesis, glucose-1P => glycogen/starch (module M00854, complete in this genome):
1) D-Glucose 1-phosphate => UDP-glucose. UTP + D-Glucose 1-phosphate <=> Diphosphate + UDP-glucose (R00289, EC 2.7.7.9). Catalysed by UTP--glucose-1-phosphate uridylyltransferase: MACH26_31680.
2) UDP-glucose => Amylose. Reaction R00292. No gene is listed for this step.
3) From the substrate of step 1: D-Glucose 1-phosphate => ADP-glucose. ATP + D-Glucose 1-phosphate <=> Diphosphate + ADP-glucose (R00948, EC 2.7.7.27). Catalysed by glucose-1-phosphate adenylyltransferase: glgC1 (MACH26_36210).
4) ADP-glucose => Amylose. ADP-glucose + Amylose <=> ADP + Amylose (R02421, EC 2.4.1.21). Catalysed by starch synthase: glgA (MACH26_36220).
5) Amylose <=> Starch (R02110, EC 2.4.1.18). Catalysed by 1,4-alpha-glucan branching enzyme: glgB (MACH26_14880).

Glycogen degradation, glycogen => glucose-6P (module M00855, complete in this genome):
1) Starch => D-Glucose 1-phosphate. Starch + Orthophosphate <=> Amylose + D-Glucose 1-phosphate (R02111, EC 2.4.1.1). Catalysed by glycogen phosphorylase: MACH26_23380; 4-alpha-glucanotransferase: malQ (MACH26_14870); pullulanase: MACH26_23660, MACH26_23730.
2) D-Glucose 1-phosphate <=> D-Glucose 6-phosphate (R08639, EC 5.4.2.2). Catalysed by phosphoglucomutase: pgm (MACH26_23390).

Further reactions:
Starch => Maltodextrin. Starch + n H2O <=> (n+1) Maltodextrin (R11261, EC 3.2.1.68). Catalysed by isoamylase: glgX-2 (MACH26_14890).
D-Glucose => D-Glucose 6-phosphate. ATP + D-Glucose <=> ADP + D-Glucose 6-phosphate (R00299, EC 2.7.1.2). Catalysed by glucokinase: glk (MACH26_14740).
alpha,alpha-Trehalose => D-Glucose. alpha,alpha-Trehalose + H2O <=> 2 D-Glucose (R00010, EC 3.2.1.28). Catalysed by alpha,alpha-trehalase: treA (MACH26_37980).
D-Glucose 6-phosphate <=> D-Fructose 6-phosphate (R00771, EC 5.3.1.9). Catalysed by glucose-6-phosphate isomerase: pgi (MACH26_13040).
alpha,alpha-Trehalose => alpha,alpha'-Trehalose 6-phosphate. alpha,alpha-Trehalose + Protein N(pi)-phospho-L-histidine <=> alpha,alpha'-Trehalose 6-phosphate + Protein histidine (R02780, EC 2.7.1.201). Catalysed by sugar PTS system EIIA component: MACH26_18130.
Cellobiose => D-Glucose. Cellobiose + H2O <=> 2 D-Glucose (R00306, EC 3.2.1.21). Catalysed by beta-glucosidase: celD_1 (MACH26_02970), celD_2 (MACH26_26530), MACH26_26620, MACH26_26630; beta-glucosidase: MACH26_29500, bgl (MACH26_02980).
Cellodextrin => Cellobiose + D-Glucose. Cellodextrin + (n-2) H2O <=> (n-2) D-Glucose + Cellobiose (R02887, EC 3.2.1.21). Catalysed by beta-glucosidase: celD_1, celD_2, MACH26_26620, MACH26_26630; beta-glucosidase: MACH26_29500, bgl.
Starch <=> Dextrin + Maltose (R02112, EC 3.2.1.1). Catalysed by alpha-amylase: MACH26_29430, MACH26_03010, MACH26_05990.
Maltose => D-Glucose. Maltose + H2O <=> 2 D-Glucose (R00028, EC 3.2.1.20). Catalysed by alpha-glucosidase: aglA (MACH26_33950), susB (MACH26_22290).
Maltose => Maltose 6'-phosphate. Protein N(pi)-phospho-L-histidine + Maltose <=> Protein histidine + Maltose 6'-phosphate (R04111, EC 2.7.1.208). Catalysed by sugar PTS system EIIA component: MACH26_18130.
Maltose => D-Glucose + Amylose. Amylose + n D-Glucose <=> n Maltose (R05196, EC 2.4.1.25). Catalysed by 4-alpha-glucanotransferase: malQ.
Maltodextrin => Maltose. Maltodextrin + H2O <=> Maltose (R11262, EC 3.2.1.1). Catalysed by alpha-amylase: MACH26_29430, MACH26_03010, MACH26_05990.
Sucrose => D-Glucose + D-Fructose. Sucrose + H2O <=> D-Fructose + D-Glucose (R00801, EC 3.2.1.20). Catalysed by alpha-glucosidase: aglA, susB.
D-Fructose => D-Fructose 6-phosphate. ATP + D-Fructose <=> ADP + D-Fructose 6-phosphate (R00760, EC 2.7.1.4). Catalysed by fructokinase: MACH26_04810.
Sucrose => D-Fructose + Amylose. Sucrose + Amylose <=> D-Fructose + Amylose (R01823, EC 2.4.1.4). Catalysed by amylosucrase: MACH26_04840.
beta-D-Glucoside => D-Glucose. beta-D-Glucoside + H2O <=> D-Glucose + ROH (R03527, EC 3.2.1.21). Catalysed by beta-glucosidase: celD_1, celD_2, MACH26_26620, MACH26_26630; beta-glucosidase: MACH26_29500, bgl.

Compounds on the reference map, across all species:
UDP-glucose; D-Glucose; D-Fructose 6-phosphate; Sucrose; D-Glucose 6-phosphate; D-Fructose; D-Glucose 1-phosphate; Cellobiose; Maltose; Isomaltose; Starch; Dextran; GDP-glucose; ADP-glucose; CDP-glucose; beta-D-Glucose 1-phosphate; alpha,alpha'-Trehalose 6-phosphate; Amylose; Dextrin; Cellulose; beta-D-Glucoside; 1,3-beta-D-Glucan; Cyclomaltodextrin; alpha,alpha-Trehalose; alpha-D-Glucose 1,6-bisphosphate; Levanbiose; Cellodextrin; Maltodextrin; Sucrose 6'-phosphate; Maltose 6'-phosphate; (2,1-beta-D-Fructosyl)n; 6-Phospho-beta-D-glucosyl-(1,4)-D-glucose; 3-Ketosucrose; Levan; 1-alpha-D-[(1->4)-alpha-D-Glucosyl](n-1)-alpha-D-glucopyranoside; Sucrose 6-phosphate; alpha-Maltose 1-phosphate

Modules complete in this genome:
Glycogen degradation, glycogen => glucose-6P (M00855)
Glycogen biosynthesis, glucose-1P => glycogen/starch (M00854)

Related pathways:
Glycolysis / Gluconeogenesis; Mycolic acid biosynthesis; Amino sugar and nucleotide sugar metabolism
